Organism: Arabidopsis thaliana
Source: MapMan bin assignment (PLAZA 5.0)

Co-translational insertion system (24):
AT1G29310, AT1G48160, AT1G48900, AT1G67650, AT1G67680, AT1G78720, AT2G18770, AT2G34250, AT2G43640, AT3G20920, AT3G48570, AT3G49100, AT3G60540, AT4G30600, AT5G05670, AT5G49500, AT5G50460, AT5G60460, AT5G61970, ATERDJ2A, ATERDJ2B, ATHSRP54A, SEC61 BETA, TPR7

GET post-translational insertion system (4):
TPR8 AT5G63220 AT4G16444 AT1G01910

MapMan bin: Protein translocation > endoplasmic reticulum
Identifier: 23.3
Parent bin: Protein translocation
Child terms with annotated genes: Protein translocation > endoplasmic reticulum > co-translational insertion system (24); Protein translocation > endoplasmic reticulum > GET post-translational insertion system (4)
